Organism: Oceanibacterium hippocampi. Proteins placed by automatic annotation (unreviewed entries).

Sub-pathway: pyridoxal 5'-phosphate from pyridoxine 5'-phosphate
Step 1 of 1: pyridoxal 5'-phosphate synthase (EC 1.4.3.5). Genes: pdxH (OCH7691_01445, A0A1Y5SB80)
  pyridoxine 5'-phosphate + O2 = pyridoxal 5'-phosphate + H2O2 [RHEA:15149]
  pyridoxamine 5'-phosphate + O2 + H2O = pyridoxal 5'-phosphate + H2O2 + NH4(+) [RHEA:15817]

Pathway: pyridoxal 5'-phosphate salvage (cofactor metabolism) in Oceanibacterium hippocampi.
